# Protein biosynthesis > organelle machinery > plastidial ribosome > large ribosomal subunit proteome > component psRPL22

Organism: Zea mays
Source: MapMan bin assignment (PLAZA 5.0)

Genes assigned to this bin (2):
- rpl22 (ribosomal protein L22)
- Zm00001eb442200

Identifier: 17.7.2.1.20
Parent bin: Protein biosynthesis > organelle machinery > plastidial ribosome > large ribosomal subunit proteome
